Organism: Galdieria sulphuraria
Source: MapMan bin assignment (Mercator4 X4, Ensembl Plants 39)

Genes assigned to this bin (1):
- Gasu_40010

MapMan bin: Coenzyme metabolism > tetrapyrrol biosynthesis > chlorophyll metabolism > protochlorophyllide oxidoreductase (POR) activities > light-independent POR complex > CHL-N component
Identifier: 7.12.6.5.3.3
Parent bin: Coenzyme metabolism > tetrapyrrol biosynthesis > chlorophyll metabolism > protochlorophyllide oxidoreductase (POR) activities > light-independent POR complex
